Organism: Mus musculus (translated from human by orthology)
Evidence: text mining, prediction, high-throughput screens or automatic expansion of pathway diagrams; not curated as such by hand

Text-mined or predicted regulation:
- Transcription factors without a cited paper, each regulates transcription of [this gene product]: Cebpa, Ctcf, Foxa1, Gata2, Gata3, Hnf4a, Mitf, Prdm14, Sox2, Stat1 [PAZAR, DoRothEA confidence D]; Ctbp2, Suz12, Tcf12 [ENCODE-proximal]; Pcgf2, Sp4 [ReMap, DoRothEA confidence D]

Target: Zic4
Identifier: G3UXS7